Organism: Oryza barthii
Source: ObarthiiCyc enzyme list, placed on PMN pathways by enzyme name (computationally predicted pathway/genome database)

Steps:
1. UDP-α-D-glucose + a 1,3-β-D-glucan => a 1,3-β-D-glucan + UDP (EC 2.4.1.34)
   enzyme: callose synthase, encoded by OBART06G00830, OBART02G38420, OBART03G01530, OBART03G02240, OBART06G05320, OBART06G28150, OBART09G18780, OBART01G18540, OBART01G18570, OBART01G26140, OBART01G31200, OBART01G31210, OBART02G10540

Genes (13): OBART06G00830, OBART02G38420, OBART03G01530, OBART03G02240, OBART06G05320, OBART06G28150, OBART09G18780, OBART01G18540, OBART01G18570, OBART01G26140, OBART01G31200, OBART01G31210, OBART02G10540

This is the pathway 1,3-β-D-glucan biosynthesis

Identifier: PWY-6773
Synonyms: callose biosynthesis
Pathway class: Polysaccharide Biosynthesis
Evidence in the reference record: computational

Summary (from the reference record of this pathway):
Cell walls of higher plants contain callose, which is a linear homopolysaccharide made up a 1,3-β-D-glucan with β-1,6 branches. Callose plays an important role in many processes associated with plant development and in response to environmental stimuli in the form of abiotic and biotic stresses. Callose is also a transitory component of cell plate involved in the formation of new walls during cell division. It is a structural component of plasmodesmatal canals, and is also found in developing cell walls of fibre cells and cotton seed hairs [PMID 19410266]. The source for the sugar units for callose biosynthesis is UDP-D-glucose, and the main enzyme in callose biosynthesis is callose synthase. The molecular mechanism underlying callose biosynthesis is still poorly understood. Molecular studies have revealed a set of genes in Arabidopsis genome that catalyze and degrade callose [PMID 19286936]. 12 glucan synthase like (GSL) genes appear to be involved in male gametogenesis in Arabidopsis [PMID 18315544]. Two genes, GSL1 and GSL5, are also known to play a role in pollen development and fertility [PMID 16021399]. Callose is degraded by β-1,3-glucanases [PMID 11785931]. See [PMID 19816126] for a review.
